Organism: Prasinoderma coloniale
Source: MapMan bin assignment (PLAZA 5.0)

Small component SAE1 (1):
PRCOL_00001407

Large component SAE2 (1):
PRCOL_00001340

MapMan bin: Protein homeostasis > ubiquitin-proteasome system > ubiquitin-fold protein conjugation > SUMO conjugation (sumoylation) > SUMO activating E1 heterodimer
Identifier: 19.2.2.2.2
Parent bin: Protein homeostasis > ubiquitin-proteasome system > ubiquitin-fold protein conjugation > SUMO conjugation (sumoylation)
Child terms with annotated genes: Protein homeostasis > ubiquitin-proteasome system > ubiquitin-fold protein conjugation > SUMO conjugation (sumoylation) > SUMO activating E1 heterodimer > small component SAE1 (1); Protein homeostasis > ubiquitin-proteasome system > ubiquitin-fold protein conjugation > SUMO conjugation (sumoylation) > SUMO activating E1 heterodimer > large component SAE2 (1)
